Organism: Quercus lobata. Proteins placed by automatic annotation (unreviewed entries).

Sub-pathway: phosphatidylethanolamine from CDP-diacylglycerol
Step 1 of 2: CDP-diacylglycerol--serine O-phosphatidyltransferase (EC 2.7.8.8). Genes: QL01p003075 (A0A7N2QWZ5)
  a CDP-1,2-diacyl-sn-glycerol + L-serine = a 1,2-diacyl-sn-glycero-3-phospho-L-serine + CMP + H(+) [RHEA:16913]
Step 2 of 2: phosphatidylserine decarboxylase (EC 4.1.1.65). Genes: PSD2 (A0A7N2L1J3), QL12p011684 (A0A7N2N2N9)
  a 1,2-diacyl-sn-glycero-3-phospho-L-serine + H(+) = a 1,2-diacyl-sn-glycero-3-phosphoethanolamine + CO2 [RHEA:20828]

Sub-pathway: phosphatidylethanolamine from ethanolamine
Step 2 of 3: ethanolamine-phosphate cytidylyltransferase (EC 2.7.7.14). Genes: LOC115952953 (A0A7N2M3W1), LOC115953536 (A0A7N2M5S5)
  phosphoethanolamine + CTP + H(+) = CDP-ethanolamine + diphosphate [RHEA:24592]

Not placed at a step:
Other members. Genes: QL11p009445 (A0A7N2MW99)

Pathway: phosphatidylethanolamine biosynthesis (phospholipid metabolism) in Quercus lobata.
